Pyrimidine salvage in Gulosibacter molinativorax ON4

Genome GCF_003010915.2 (Actinomycetota); 8 of 11 orthologous groups present.

- Cdd, Cytidine deaminase (COG0295; EC 3.5.4.5): GMOLON4_RS14415 (WP_026937458.1, 130 aa)
- Upp, Uracil phosphoribosyltransferase (COG0035; EC 2.4.2.9): GMOLON4_RS13305 (WP_026937517.1, 211 aa)
- PyrR, Uracil phosphoribosyltransferase (COG2065; EC 2.4.2.9): GMOLON4_RS03515 (WP_245575417.1, 195 aa)
- Udk, Uridine kinase (COG0572; EC 2.7.1.48): GMOLON4_RS00310 (WP_245575471.1, 152 aa), GMOLON4_RS13275 (WP_051267403.1, 228 aa), GMOLON4_RS14060 (WP_026937680.1, 210 aa)
- DeoA, Thymidine phosphorylase (COG0213; EC 2.4.2.4): GMOLON4_RS14420 (WP_026937457.1, 431 aa)
- NrdB, Ribonucleotide reductase beta subunit (COG0208; EC 1.17.4.1): GMOLON4_RS04680 (WP_084147273.1, 341 aa), GMOLON4_RS08070 (WP_026937332.1, 328 aa)
- NrdA, Ribonucleotide reductase alpha subunit (COG0209; EC 1.17.4.1): GMOLON4_RS04675 (WP_026935736.1, 725 aa), GMOLON4_RS08075 (WP_245575493.1, 691 aa)
- Tdk, Thymidine kinase (COG1435; EC 2.7.1.21): GMOLON4_RS14065 (WP_026937681.1, 208 aa)
Not found in this genome: SsnA (COG0402), Udp (COG2820), URH1 (COG1957)
